Protein biosynthesis > organelle machinery > mitochondrial ribosome > large ribosomal subunit proteome > component mtRPL33
Zostera marina, MapMan bin assignment (PLAZA 5.0)

Identifier: 17.7.1.1.28
Parent bin: Protein biosynthesis > organelle machinery > mitochondrial ribosome > large ribosomal subunit proteome

Genes assigned to this bin (1):
- Zosma05g10940
